Organism: Steinernema carpocapsae. Proteins placed by automatic annotation (unreviewed entries).

Sub-pathway: dUMP from dCTP (dUTP route)
Step 2 of 2: dUTP diphosphatase (EC 3.6.1.23). Genes: L596_024637 (A0A4U5M5B9)
  dUTP + H2O = dUMP + diphosphate + H(+) [RHEA:10248]

Not placed at a step:
Other members. Genes: L596_022907 (A0A4U5MBY0)

Pathway: dUMP biosynthesis (pyrimidine metabolism) in Steinernema carpocapsae.
